Organism: Aspergillus calidoustus. Proteins placed by automatic annotation (unreviewed entries).

Sub-pathway: L-threonine from L-aspartate
Step 3 of 5: homoserine dehydrogenase (EC 1.1.1.3). Genes: ASPCAL10375 (A0A0U5CC60)
  L-homoserine + NADP(+) = L-aspartate 4-semialdehyde + NADPH + H(+) [RHEA:15761]
Step 4 of 5: homoserine kinase (EC 2.7.1.39). Genes: ASPCAL05439 (A0A0U4Z3U1)
  L-homoserine + ATP = O-phospho-L-homoserine + ADP + H(+) [RHEA:13985]

Pathway: L-threonine biosynthesis (amino-acid biosynthesis) in Aspergillus calidoustus.
